Organism: Thermosulfidibacter takaii ABI70S6. Proteins placed by automatic annotation (unreviewed entries).

Sub-pathway: menaquinol from 1,4-dihydroxy-2-naphthoate
Step 2 of 2: demethylmenaquinone methyltransferase (EC 2.1.1.163). Genes: ubiE (TST_0057, A0A0S3QRC6)
  a 2-demethylmenaquinol + S-adenosyl-L-methionine = a menaquinol + S-adenosyl-L-homocysteine + H(+) [RHEA:42640]

Not placed at a step:
Member: aminodeoxyfutalosine synthase (EC 2.5.1.120). Genes: mqnE (TST_1168, A0A0S3QUF7)
  3-[(1-carboxyvinyl)-oxy]benzoate + S-adenosyl-L-methionine + H2O = 6-amino-6-deoxyfutalosine + hydrogencarbonate + L-methionine + H(+) [RHEA:33075]
Member: cyclic dehypoxanthinyl futalosine synthase (EC 1.21.98.1). Genes: mqnC (TST_1166, A0A0S3QUF4)
  dehypoxanthine futalosine + S-adenosyl-L-methionine = cyclic dehypoxanthinylfutalosinate + 5'-deoxyadenosine + L-methionine + H(+) [RHEA:33083]
Member: 5,8-dihydroxy-2-naphthoate synthase (EC 4.1.99.29). Genes: mqnD (TST_1323, A0A0S3QUW2)
  cyclic dehypoxanthinylfutalosinate = 1,4-dihydroxy-6-naphthoate + dihydroxyacetone [RHEA:33087]
Member: chorismate dehydratase (EC 4.2.1.151). Genes: mqnA (TST_1167, A0A0S3QUH1)
  chorismate = 3-[(1-carboxyvinyl)-oxy]benzoate + H2O [RHEA:40051]

Pathway: menaquinone biosynthesis (quinol/quinone metabolism) in Thermosulfidibacter takaii ABI70S6.
